acetate conversion to acetyl-CoA

Organism: Sphagnum fallax
Source: SfallaxCyc enzyme list, placed on PMN pathways by enzyme name (computationally predicted pathway/genome database)

Identifier: PWY0-1313
Synonyms: acetic acid conversion to acetyl-CoA
Pathway class: Carboxylic Acid Degradation
Evidence in the reference record: experimental

Summary (from the reference record of this pathway):
This pathway is widely spread, and is found in archaea, bacteria and eukarya.

When halophilic archaebacteria grow on glucose they form acetate which is excreted into the medium. This conversion is catalyzed by the enzyme acetate-CoA ligase (ADP-forming) (see acetate formation from acetyl-CoA II). In stationary phase the cells consume the excreted acetate, in a pathway that involves its conversion back to acetyl-CoA. This reverse reaction is not catalyzed by acetate-CoA ligase (ADP-forming), but by acetyl-CoA synthetase (AMP-forming) [PMID 11409546].

In yeasts, respiratory dissimilation of pyruvate is initiated by its conversion into acetyl-CoA, which occurs either a direct reaction catalyzed by the mitochondrial pyruvate dehydrogenase complex, or via an indirect route, involving pyruvate decarboxylase, acetaldehyde dehydrogenase and acetyl-coenzyme A synthetase [PMID 13522696, 8012582].

Acetate plays multiple roles in the metabolism of Escherichia coli K-12. In the absence of other substrates acetate can serve as a total source of carbon and energy. The acs pathway (named after the acs gene, which encodes acetyl-CoA synthetase (AMP-forming) in this organism) is an inducible pathway that plays a major role in the aerobic utilization of acetate. Mutant strains blocked in the acs pathway grow poorly on acetate. Mutants blocked in both pathways are unable to grow on acetate. Because it is a high-affinity system, the acs pathway is the major scavenger of acetate when extracellular concentrations of it are low. It also enables Escherichia coli to utilize propanoate. Reviewed in Clark, D.P. and John E. Cronan. EcoSal module 3.4.4 [ECOSAL].

Steps:
1. coenzyme A + acetate + ATP <=> acetyl-CoA + diphosphate + AMP (EC 6.2.1.1; ACETATE--COA-LIGASE-RXN)
   enzyme: acetyl-CoA synthetase (AMP-forming), encoded by Sphfalx13G003700, Sphfalx01G051500, Sphfalx07G011700, Sphfalx07G011800, Sphfalx08G062100, Sphfalx02G143700, Sphfalx03G144400, Sphfalx04G065500, Sphfalx05G005200, Sphfalx05G069500, Sphfalx05G071600, Sphfalx06G032000

Genes (12): Sphfalx13G003700, Sphfalx01G051500, Sphfalx07G011700, Sphfalx07G011800, Sphfalx08G062100, Sphfalx02G143700, Sphfalx03G144400, Sphfalx04G065500, Sphfalx05G005200, Sphfalx05G069500, Sphfalx05G071600, Sphfalx06G032000
